Mitochondrial fatty acid beta-oxidation in Anthoscopus minutus

Class: Lipid metabolism. Proteins placed by automatic annotation (unreviewed entries).

Member: medium-chain acyl-CoA dehydrogenase (EC 1.3.8.7). Genes: Acadm_1 (ANTMIN_R09536, A0A7L2EBI3)
  hexanoyl-CoA + oxidized [electron-transfer flavoprotein] + H(+) = (2E)-hexenoyl-CoA + reduced [electron-transfer flavoprotein] [RHEA:43464]
  oxidized [electron-transfer flavoprotein] + hexadecanoyl-CoA + H(+) = (2E)-hexadecenoyl-CoA + reduced [electron-transfer flavoprotein] [RHEA:43448]
  tetradecanoyl-CoA + oxidized [electron-transfer flavoprotein] + H(+) = (2E)-tetradecenoyl-CoA + reduced [electron-transfer flavoprotein] [RHEA:47316]
  dodecanoyl-CoA + oxidized [electron-transfer flavoprotein] + H(+) = (2E)-dodecenoyl-CoA + reduced [electron-transfer flavoprotein] [RHEA:47296]
  a medium-chain 2,3-saturated fatty acyl-CoA + oxidized [electron-transfer flavoprotein] + H(+) = a medium-chain (2E)-enoyl-CoA + reduced [electron-transfer flavoprotein] [RHEA:14477]
  pentanoyl-CoA + oxidized [electron-transfer flavoprotein] + H(+) = (2E)-pentenoyl-CoA + reduced [electron-transfer flavoprotein] [RHEA:43456]
  decanoyl-CoA + oxidized [electron-transfer flavoprotein] + H(+) = (2E)-decenoyl-CoA + reduced [electron-transfer flavoprotein] [RHEA:48176]
  octanoyl-CoA + oxidized [electron-transfer flavoprotein] + H(+) = (2E)-octenoyl-CoA + reduced [electron-transfer flavoprotein] [RHEA:48180]
Member: long-chain-acyl-CoA dehydrogenase (EC 1.3.8.8). Genes: Acadl (ANTMIN_R11808, A0A7L2EKI3)
  hexanoyl-CoA + oxidized [electron-transfer flavoprotein] + H(+) = (2E)-hexenoyl-CoA + reduced [electron-transfer flavoprotein] [RHEA:43464]
  oxidized [electron-transfer flavoprotein] + hexadecanoyl-CoA + H(+) = (2E)-hexadecenoyl-CoA + reduced [electron-transfer flavoprotein] [RHEA:43448]
  tetradecanoyl-CoA + oxidized [electron-transfer flavoprotein] + H(+) = (2E)-tetradecenoyl-CoA + reduced [electron-transfer flavoprotein] [RHEA:47316]
  dodecanoyl-CoA + oxidized [electron-transfer flavoprotein] + H(+) = (2E)-dodecenoyl-CoA + reduced [electron-transfer flavoprotein] [RHEA:47296]
  decanoyl-CoA + oxidized [electron-transfer flavoprotein] + H(+) = (2E)-decenoyl-CoA + reduced [electron-transfer flavoprotein] [RHEA:48176]
  octanoyl-CoA + oxidized [electron-transfer flavoprotein] + H(+) = (2E)-octenoyl-CoA + reduced [electron-transfer flavoprotein] [RHEA:48180]
  a long-chain 2,3-saturated fatty acyl-CoA + oxidized [electron-transfer flavoprotein] + H(+) = a long-chain (2E)-enoyl-CoA + reduced [electron-transfer flavoprotein] [RHEA:17721]
  eicosanoyl-CoA + oxidized [electron-transfer flavoprotein] + H(+) = (2E)-eicosenoyl-CoA + reduced [electron-transfer flavoprotein] [RHEA:47236]
  oxidized [electron-transfer flavoprotein] + (9Z)-octadecenoyl-CoA + H(+) = (2E,9Z)-octadecadienoyl-CoA + reduced [electron-transfer flavoprotein] [RHEA:47300]
  octadecanoyl-CoA + oxidized [electron-transfer flavoprotein] + H(+) = (2E)-octadecenoyl-CoA + reduced [electron-transfer flavoprotein] [RHEA:47240]
  (5Z)-tetradecenoyl-CoA + oxidized [electron-transfer flavoprotein] + H(+) = (2E,5Z)-tetradecadienoyl-CoA + reduced [electron-transfer flavoprotein] [RHEA:47448]
  docosanoyl-CoA + oxidized [electron-transfer flavoprotein] + H(+) = (2E)-docosenoyl-CoA + reduced [electron-transfer flavoprotein] [RHEA:47228]
  tetracosanoyl-CoA + oxidized [electron-transfer flavoprotein] + H(+) = (2E)-tetracosenoyl-CoA + reduced [electron-transfer flavoprotein] [RHEA:47232]
